Acetoin degradation in Streptomyces violaceusniger

Class: Ketone degradation. Proteins placed by automatic annotation (unreviewed entries).

Other members. Genes: SVIO_061250 (A0A4D4L326)
